eciYali_batch (ecModels, model): Alanine, aspartate and glutamate metabolism
Organism: Yarrowia lipolytica CLIB122
58 reactions and 19 genes.

1. adenylosuccinate lyase (AICAR) (No1) (y000151No1)
   5'-phosphoribosyl-4-(N-succinocarboxamide)-5-aminoimidazole + 3.7037e-05 prot_Q6CE97 => AICAR + fumarate  (cytoplasm)
   Genes: YALI0B17402g

2. adenylosuccinate lyase (reversible) (No1) (y000152_REVNo1)
   AMP + fumarate + 9.5785e-05 prot_Q6CE97 => adenylo-succinate  (cytoplasm)
   Genes: YALI0B17402g

3. adenylosuccinate lyase (No1) (y000152No1)
   adenylo-succinate + 3.7037e-05 prot_Q6CE97 => AMP + fumarate  (cytoplasm)
   Genes: YALI0B17402g

4. argininosuccinate lyase (reversible) (No1) (y000207_REVNo1)
   fumarate + L-arginine + 9.4805e-08 prot_Q6C7P9 => (N(omega)-L-arginino)succinic acid  (cytoplasm)
   Genes: YALI0D26367g

5. argininosuccinate synthase (reversible) (y000208_REV), EC 6.3.4.5
   (N(omega)-L-arginino)succinic acid + AMP + diphosphate + H+ => ATP + L-aspartate + L-citrulline  (cytoplasm)
   Note: Identified by MENECO to produce biomass components

6. argininosuccinate synthase (y000208), EC 6.3.4.5
   ATP + L-aspartate + L-citrulline => (N(omega)-L-arginino)succinic acid + AMP + diphosphate + H+  (cytoplasm)
   Note: Identified by MENECO to produce biomass components

7. argininosuccinate lyase (No1) (y000207No1)
   (N(omega)-L-arginino)succinic acid + 9.4805e-08 prot_Q6C7P9 => fumarate + L-arginine  (cytoplasm)
   Genes: YALI0D26367g

8. L-asparaginase (reversible) (y000679_REV), EC 3.5.1.1
   ammonium + L-aspartate => H2O + L-asparagine  (cytoplasm)
   Note: Added via addRxnsGenesMets()

9. L-asparaginase (y000679), EC 3.5.1.1
   H2O + L-asparagine => ammonium + L-aspartate  (cytoplasm)
   Note: Added via addRxnsGenesMets()

10. adenylosuccinate synthase (No1) (y000153No1)
   GTP + IMP + L-aspartate + 5.0505e-05 prot_Q6C482 => adenylo-succinate + GDP + 2 H+ + phosphate  (cytoplasm)
   Genes: YALI0E28963g

11. asparagine synthase (glutamine-hydrolysing) (No1) (y000211No1)
   ATP + H2O + L-aspartate + L-glutamine + 0.0001634 prot_Q6CH25 => AMP + diphosphate + H+ + L-asparagine + L-glutamate  (cytoplasm)
   Genes: YALI0A13387g

12. glutamate decarboxylase (No1) (y000469No1)
   H+ + L-glutamate + 4.6874e-06 prot_Q6C2F2 => carbon dioxide + gamma-aminobutyrate  (cytoplasm)
   Genes: YALI0F08415g

13. 4-aminobutyrate transaminase (No1) (y000068No1)
   2-oxoglutarate + gamma-aminobutyrate + 1.8038e-05 prot_Q6C5G6 => L-glutamate + succinic semialdehyde  (cytoplasm)
   Genes: YALI0E18238g

14. glutamate dehydrogenase (NAD) (No1) (y000470No1)
   H2O + L-glutamate + NAD + 1.1574e-05 prot_Q6C6H1 => 2-oxoglutarate + ammonium + H+ + NADH  (cytoplasm)
   Genes: YALI0E09603g

15. aspartate transaminase (arm) (arm_y000216)
   2-oxoglutarate + L-aspartate => pmet_y000216  (cytoplasm)
   Genes: YALI0B02178g or YALI0F29337g

16. aspartate transaminase (No1) (y000216No1)
   pmet_y000216 + 8.6266e-07 prot_Q6CFZ7 => L-glutamate + oxaloacetate  (cytoplasm)
   Genes: YALI0B02178g

17. glutamine synthetase (No1) (y000476No1)
   ammonium + ATP + L-glutamate + 5.2709e-06 prot_Q6C3E0 => ADP + H+ + L-glutamine + phosphate  (cytoplasm)
   Genes: YALI0F00506g

18. carbamoyl-phosphate synthase (glutamine-hydrolysing) (No1) (y000250No1)
   2 ATP + bicarbonate + H2O + L-glutamine + 1.0443e-07 prot_Q6C9Y4 => 2 ADP + carbamoyl phosphate + 2 H+ + L-glutamate + phosphate  (cytoplasm)
   Genes: YALI0D07370g

19. aspartate carbamoyltransferase (No1) (y000214No1)
   carbamoyl phosphate + L-aspartate + 1.0443e-07 prot_Q6C9Y4 => H+ + N-carbamoyl-L-aspartate + phosphate  (cytoplasm)
   Genes: YALI0D07370g

20. aspartate transaminase (reversible) (arm) (arm_y000216_REV)
   L-glutamate + oxaloacetate => pmet_y000216_REV  (cytoplasm)
   Genes: YALI0B02178g or YALI0F29337g

21. aspartate transaminase (reversible) (No1) (y000216_REVNo1)
   4.8393e-07 prot_Q6CFZ7 + pmet_y000216_REV => 2-oxoglutarate + L-aspartate  (cytoplasm)
   Genes: YALI0B02178g

22. glutamate dehydrogenase (NADP) (No1) (y000471No1)
   2-oxoglutarate + ammonium + H+ + NADPH + 5.2087e-06 prot_Q6C1A9 => H2O + L-glutamate + NADP(+)  (cytoplasm)
   Genes: YALI0F17820g

23. succinate-semialdehyde dehydrogenase (NADP) (No1) (y001023No1)
   H2O + NADP(+) + succinic semialdehyde + 1.2291e-05 prot_Q6C0B4 => 2 H+ + NADPH + succinate  (cytoplasm)
   Genes: YALI0F26191g

24. glutamate synthase (NADH2) (No1) (y000472No1)
   2-oxoglutarate + H+ + L-glutamine + NADH + 3.9683e-06 prot_Q6CDZ4 => 2 L-glutamate + NAD  (cytoplasm)
   Genes: YALI0B19998g

25. L-erythro-4-hydroxyglutamate:2-oxoglutarate aminotransferase (arm) (arm_y000681)
   2-oxoglutarate + erythro-4-hydroxy-L-glutamic acid => pmet_y000681  (cytoplasm)
   Genes: YALI0B02178g or YALI0F29337g

26. L-erythro-4-hydroxyglutamate:2-oxoglutarate aminotransferase (No1) (y000681No1)
   8.6266e-07 prot_Q6CFZ7 + pmet_y000681 => L-glutamate + 4-hydroxy-2-oxoglutarate  (cytoplasm)
   Genes: YALI0B02178g

27. L-erythro-4-hydroxyglutamate:2-oxoglutarate aminotransferase (No2) (y000681No2)
   8.6266e-07 prot_Q6BZZ9 + pmet_y000681 => L-glutamate + 4-hydroxy-2-oxoglutarate  (cytoplasm)
   Genes: YALI0F29337g

28. aspartate transaminase (reversible) (No2) (y000216_REVNo2)
   4.8393e-07 prot_Q6BZZ9 + pmet_y000216_REV => 2-oxoglutarate + L-aspartate  (cytoplasm)
   Genes: YALI0F29337g

29. glutamine-fructose-6-phosphate transaminase (No1) (y000477No1)
   D-fructose 6-phosphate + L-glutamine + 7.8247e-06 prot_Q6CDT1 => alpha-D-glucosamine 6-phosphate + L-glutamate  (cytoplasm)
   Genes: YALI0B21428g

30. phosphoribosylpyrophosphate amidotransferase (No1) (y000915No1)
   H2O + L-glutamine + PRPP + 9.7982e-05 prot_Q6CEI8 => 5-phosphoribosylamine + diphosphate + L-glutamate  (cytoplasm)
   Genes: YALI0B15304g

31. aspartate transaminase (No2) (y000216No2)
   pmet_y000216 + 8.6266e-07 prot_Q6BZZ9 => L-glutamate + oxaloacetate  (cytoplasm)
   Genes: YALI0F29337g

32. alanine glyoxylate aminotransferase (No1) (y000156No1)
   glyoxylate + L-alanine + 2.1204e-06 prot_Q6C5N1 => L-glycine + pyruvate  (cytoplasm)
   Genes: YALI0E16643g

33. 1-pyrroline-5-carboxylate dehydrogenase (No1) (y000012No1)
   1-pyrroline-5-carboxylate [mitochondrion] + 2 H2O [mitochondrion] + NAD [mitochondrion] + 0.00018519 prot_Q6CF74 [cytoplasm] => H+ [mitochondrion] + L-glutamate [mitochondrion] + NADH [mitochondrion]
   Genes: YALI0B09647g

34. aspartate transaminase (arm) (arm_y000217)
   L-glutamate + oxaloacetate => pmet_y000217  (mitochondrion)
   Genes: YALI0B02178g or YALI0F29337g

35. aspartate transaminase (No1) (y000217No1)
   4.8393e-07 prot_Q6CFZ7 [cytoplasm] + pmet_y000217 [mitochondrion] => 2-oxoglutarate [mitochondrion] + L-aspartate [mitochondrion]
   Genes: YALI0B02178g

36. L-alanine transaminase (No1) (y000674No1)
   2-oxoglutarate [mitochondrion] + L-alanine [mitochondrion] + 4.5612e-05 prot_Q6CA32 [cytoplasm] => L-glutamate [mitochondrion] + pyruvate [mitochondrion]
   Genes: YALI0D06325g

37. 1-pyrroline-5-carboxylate dehydrogenase (reversible) (No1) (y000012_REVNo1)
   H+ [mitochondrion] + L-glutamate [mitochondrion] + NADH [mitochondrion] + 0.00018519 prot_Q6CF74 [cytoplasm] => 1-pyrroline-5-carboxylate [mitochondrion] + 2 H2O [mitochondrion] + NAD [mitochondrion]
   Genes: YALI0B09647g

38. L-alanine transaminase (reversible) (No1) (y000674_REVNo1)
   L-glutamate [mitochondrion] + pyruvate [mitochondrion] + 3.215e-05 prot_Q6CA32 [cytoplasm] => 2-oxoglutarate [mitochondrion] + L-alanine [mitochondrion]
   Genes: YALI0D06325g

39. L-erythro-4-hydroxyglutamate:2-oxoglutarate aminotransferase (arm) (arm_y000682)
   2-oxoglutarate + erythro-4-hydroxy-L-glutamic acid => pmet_y000682  (mitochondrion)
   Genes: YALI0B02178g or YALI0F29337g

40. L-erythro-4-hydroxyglutamate:2-oxoglutarate aminotransferase (No1) (y000682No1)
   8.6266e-07 prot_Q6CFZ7 [cytoplasm] + pmet_y000682 [mitochondrion] => L-glutamate [mitochondrion] + 4-hydroxy-2-oxoglutarate [mitochondrion]
   Genes: YALI0B02178g

41. L-erythro-4-hydroxyglutamate:2-oxoglutarate aminotransferase (No2) (y000682No2)
   8.6266e-07 prot_Q6BZZ9 [cytoplasm] + pmet_y000682 [mitochondrion] => L-glutamate [mitochondrion] + 4-hydroxy-2-oxoglutarate [mitochondrion]
   Genes: YALI0F29337g

42. aspartate transaminase (No2) (y000217No2)
   4.8393e-07 prot_Q6BZZ9 [cytoplasm] + pmet_y000217 [mitochondrion] => 2-oxoglutarate [mitochondrion] + L-aspartate [mitochondrion]
   Genes: YALI0F29337g

43. aspartate transaminase (arm) (arm_y000218)
   2-oxoglutarate + L-aspartate => pmet_y000218  (peroxisome)
   Genes: YALI0B02178g or YALI0F29337g

44. aspartate transaminase (No1) (y000218No1)
   8.6266e-07 prot_Q6CFZ7 [cytoplasm] + pmet_y000218 [peroxisome] => L-glutamate [peroxisome] + oxaloacetate [peroxisome]
   Genes: YALI0B02178g

45. tyrosine transaminase (arm) (arm_y001065)
   3-(4-hydroxyphenyl)pyruvate + L-glutamate => pmet_y001065  (peroxisome)
   Genes: YALI0B02178g or YALI0F29337g

46. tyrosine transaminase (No1) (y001065No1)
   4.1459e-07 prot_Q6CFZ7 [cytoplasm] + pmet_y001065 [peroxisome] => 2-oxoglutarate [peroxisome] + L-tyrosine [peroxisome]
   Genes: YALI0B02178g

47. L-erythro-4-hydroxyglutamate:2-oxoglutarate aminotransferase (arm) (arm_y000683)
   2-oxoglutarate + erythro-4-hydroxy-L-glutamic acid => pmet_y000683  (peroxisome)
   Genes: YALI0B02178g or YALI0F29337g

48. L-erythro-4-hydroxyglutamate:2-oxoglutarate aminotransferase (No1) (y000683No1)
   8.6266e-07 prot_Q6CFZ7 [cytoplasm] + pmet_y000683 [peroxisome] => 4-hydroxy-2-oxoglutarate [peroxisome] + L-glutamate [peroxisome]
   Genes: YALI0B02178g

49. aspartate transaminase (reversible) (arm) (arm_y000218_REV)
   L-glutamate + oxaloacetate => pmet_y000218_REV  (peroxisome)
   Genes: YALI0B02178g or YALI0F29337g

50. aspartate transaminase (reversible) (No1) (y000218_REVNo1)
   4.8393e-07 prot_Q6CFZ7 [cytoplasm] + pmet_y000218_REV [peroxisome] => 2-oxoglutarate [peroxisome] + L-aspartate [peroxisome]
   Genes: YALI0B02178g

51. aspartate transaminase (reversible) (No2) (y000218_REVNo2)
   4.8393e-07 prot_Q6BZZ9 [cytoplasm] + pmet_y000218_REV [peroxisome] => 2-oxoglutarate [peroxisome] + L-aspartate [peroxisome]
   Genes: YALI0F29337g

52. L-erythro-4-hydroxyglutamate:2-oxoglutarate aminotransferase (No2) (y000683No2)
   8.6266e-07 prot_Q6BZZ9 [cytoplasm] + pmet_y000683 [peroxisome] => 4-hydroxy-2-oxoglutarate [peroxisome] + L-glutamate [peroxisome]
   Genes: YALI0F29337g

53. tyrosine transaminase (No2) (y001065No2)
   4.1459e-07 prot_Q6BZZ9 [cytoplasm] + pmet_y001065 [peroxisome] => 2-oxoglutarate [peroxisome] + L-tyrosine [peroxisome]
   Genes: YALI0F29337g

54. aspartate transaminase (No2) (y000218No2)
   8.6266e-07 prot_Q6BZZ9 [cytoplasm] + pmet_y000218 [peroxisome] => L-glutamate [peroxisome] + oxaloacetate [peroxisome]
   Genes: YALI0F29337g

55. L-1-pyrroline-3-hydroxy-5-carboxylate dehydrogenase (No1) (y000672No1)
   1-pyrroline-3-hydroxy-5-carboxylic acid [mitochondrion] + 2 H2O [mitochondrion] + NAD [mitochondrion] + 0.00018519 prot_Q6CF74 [cytoplasm] => erythro-4-hydroxy-L-glutamic acid [mitochondrion] + H+ [mitochondrion] + NADH [mitochondrion]
   Genes: YALI0B09647g

56. L-1-pyrroline-3-hydroxy-5-carboxylate dehydrogenase (reversible) (No1) (y000672_REVNo1)
   erythro-4-hydroxy-L-glutamic acid [mitochondrion] + H+ [mitochondrion] + NADH [mitochondrion] + 0.00018519 prot_Q6CF74 [cytoplasm] => 1-pyrroline-3-hydroxy-5-carboxylic acid [mitochondrion] + 2 H2O [mitochondrion] + NAD [mitochondrion]
   Genes: YALI0B09647g

57. L-4-hydroxyglutamate semialdehyde dehydrogenase (reversible) (No1) (y000673_REVNo1)
   erythro-4-hydroxy-L-glutamic acid [mitochondrion] + 2 H+ [mitochondrion] + NADH [mitochondrion] + 0.00018519 prot_Q6CF74 [cytoplasm] => H2O [mitochondrion] + L-4-hydroxyglutamic semialdehyde [mitochondrion] + NAD [mitochondrion]
   Genes: YALI0B09647g

58. L-4-hydroxyglutamate semialdehyde dehydrogenase (No1) (y000673No1)
   H2O [mitochondrion] + L-4-hydroxyglutamic semialdehyde [mitochondrion] + NAD [mitochondrion] + 0.00018519 prot_Q6CF74 [cytoplasm] => erythro-4-hydroxy-L-glutamic acid [mitochondrion] + 2 H+ [mitochondrion] + NADH [mitochondrion]
   Genes: YALI0B09647g